A KEGG organism pathway
Organism: Herminiimonas arsenicoxydans (Prokaryotes > Bacteria > Betaproteobacteria > Herminiimonas)
Derived from the reference map by orthology, which does not show that the pathway is active here.

Reactions
- Hydrogen selenide => Selenophosphoric acid. ATP + Hydrogen selenide + H2O <=> AMP + Selenophosphoric acid + Orthophosphate (R03595, EC 2.7.9.3). Catalysed by selenide, water dikinase: selD (HEAR0828).
- Selenate => Adenylyl selenate. ATP + Selenate <=> Diphosphate + Adenylyl selenate (R04929, EC 2.7.7.4). Catalysed by sulfate adenylyltransferase subunit 1: cysN (HEAR2396); sulfate adenylyltransferase subunit 2: cysD (HEAR2395).
- L-Selenocystathionine => Selenohomocysteine. L-Selenocystathionine + H2O <=> Selenohomocysteine + Ammonia + Pyruvate (R04941, EC 4.4.1.13). Catalysed by cysteine-S-conjugate beta-lyase: HEAR1919.
- Selenohomocysteine => L-Selenomethionine. Selenohomocysteine + 5-Methyltetrahydropteroyltri-L-glutamate <=> L-Selenomethionine + Tetrahydropteroyltri-L-glutamate (R09365, EC 2.1.1.13, 2.1.1.14). Catalysed by 5-methyltetrahydrofolate--homocysteine methyltransferase: metH (HEAR0124); 5-methyltetrahydropteroyltriglutamate--homocysteine methyltransferase: metE (HEAR2136).
- L-Selenomethionine => Selenomethionyl-tRNA(Met). ATP + L-Selenomethionine + tRNA(Met) <=> AMP + Diphosphate + Selenomethionyl-tRNA(Met) (R04773, EC 6.1.1.10). Catalysed by methionyl-tRNA synthetase: metG (HEAR0980).
- Selenite => Hydrogen selenide. Hydrogen selenide + 3 NADP+ + 3 H2O <=> Selenite + 3 NADPH + 5 H+ (R03596, EC 1.8.1.9). Catalysed by thioredoxin reductase (NADPH): trxB (HEAR1017).
- Methylselenic acid => Methaneselenol. 2 NADPH + 2 H+ + Methylselenic acid <=> 2 NADP+ + 2 H2O + Methaneselenol (R09372, EC 1.8.1.9). Catalysed by thioredoxin reductase (NADPH): trxB.

The pathway described above: Selenocompound metabolism - Herminiimonas arsenicoxydans
KEGG pathway har00450
Class: Metabolism > Metabolism of other amino acids
